Lipoprotein biosynthesis (signal peptide cleavage) in Psychrobacter sanguinis

Class: Protein modification. Proteins placed by automatic annotation (unreviewed entries).

Other members. Genes: lspA (GB996_09485, A0A844M3C3)
